Pyridoxine 5'-phosphate biosynthesis in Mycobacterium [tuberculosis] TKK-01-0051

Class: Cofactor biosynthesis. Proteins placed by automatic annotation (unreviewed entries).

Sub-pathway: pyridoxine 5'-phosphate from D-erythrose 4-phosphate
Step 3 of 5: phosphoserine transaminase (EC 2.6.1.52). Genes: serC (K875_04938, A0A051TR22)
  O-phospho-L-serine + 2-oxoglutarate = 3-phosphooxypyruvate + L-glutamate [RHEA:14329]
  4-(phosphooxy)-L-threonine + 2-oxoglutarate = (R)-3-hydroxy-2-oxo-4-phosphooxybutanoate + L-glutamate [RHEA:16573]
